Isopentenyl diphosphate biosynthesis via DXP pathway in Orbus hercynius

Class: Isoprenoid biosynthesis. Proteins placed by automatic annotation (unreviewed entries).

Sub-pathway: isopentenyl diphosphate from 1-deoxy-D-xylulose 5-phosphate
Step 1 of 6: 1-deoxy-D-xylulose-5-phosphate reductoisomerase (EC 1.1.1.267). Genes: dxr (DES39_2046, A0A495RBU3)
  2-C-methyl-D-erythritol 4-phosphate + NADP(+) = 1-deoxy-D-xylulose 5-phosphate + NADPH + H(+) [RHEA:13717]
Step 2 of 6: 2-C-methyl-D-erythritol 4-phosphate cytidylyltransferase (EC 2.7.7.60). Genes: ispD (DES39_0302, A0A495RJX7)
  2-C-methyl-D-erythritol 4-phosphate + CTP + H(+) = 4-CDP-2-C-methyl-D-erythritol + diphosphate [RHEA:13429]
Step 3 of 6: 4-(cytidine 5'-diphospho)-2-C-methyl-D-erythritol kinase (EC 2.7.1.148). Genes: ispE (DES39_0844, A0A495RJW5)
  4-CDP-2-C-methyl-D-erythritol + ATP = 4-CDP-2-C-methyl-D-erythritol 2-phosphate + ADP + H(+) [RHEA:18437]
Step 4 of 6: 2-C-methyl-D-erythritol 2,4-cyclodiphosphate synthase (EC 4.6.1.12). Genes: ispF (DES39_0303, A0A495RIA6)
  4-CDP-2-C-methyl-D-erythritol 2-phosphate = 2-C-methyl-D-erythritol 2,4-cyclic diphosphate + CMP [RHEA:23864]
Step 5 of 6: (E)-4-hydroxy-3-methylbut-2-enyl-diphosphate synthase (flavodoxin) (EC 1.17.7.3). Genes: ispG (DES39_1212, A0A495RF12)
  (2E)-4-hydroxy-3-methylbut-2-enyl diphosphate + oxidized [flavodoxin] + H2O + 2 H(+) = 2-C-methyl-D-erythritol 2,4-cyclic diphosphate + reduced [flavodoxin] [RHEA:43604]
Step 6 of 6: 4-hydroxy-3-methylbut-2-enyl diphosphate reductase (EC 1.17.7.4). Genes: ispH (DES39_0070, A0A495RH53)
  dimethylallyl diphosphate + 2 oxidized [2Fe-2S]-[ferredoxin] + H2O = (2E)-4-hydroxy-3-methylbut-2-enyl diphosphate + 2 reduced [2Fe-2S]-[ferredoxin] + 2 H(+) [RHEA:24825]
  isopentenyl diphosphate + 2 oxidized [2Fe-2S]-[ferredoxin] + H2O = (2E)-4-hydroxy-3-methylbut-2-enyl diphosphate + 2 reduced [2Fe-2S]-[ferredoxin] + 2 H(+) [RHEA:24488]
